Photosynthesis > photophosphorylation > chlororespiration > NADH dehydrogenase-like (NDH) complex > subcomplex B
Eragrostis curvula, MapMan bin assignment (PLAZA 5.0)

Identifier: 1.1.8.1.3
Parent bin: Photosynthesis > photophosphorylation > chlororespiration > NADH dehydrogenase-like (NDH) complex
Child terms with annotated genes: Photosynthesis > photophosphorylation > chlororespiration > NADH dehydrogenase-like (NDH) complex > subcomplex B > component PnsB1/NDF1 (2); Photosynthesis > photophosphorylation > chlororespiration > NADH dehydrogenase-like (NDH) complex > subcomplex B > component PnsB2/NDF2 (1); Photosynthesis > photophosphorylation > chlororespiration > NADH dehydrogenase-like (NDH) complex > subcomplex B > component PnsB3/NDF4 (1); Photosynthesis > photophosphorylation > chlororespiration > NADH dehydrogenase-like (NDH) complex > subcomplex B > component PnsB4/NDF6 (1)

Photosynthesis > photophosphorylation > chlororespiration > NADH dehydrogenase-like (NDH) complex > subcomplex B > component PnsB1/NDF1 (2):
EJB05_08705, EJB05_08733

Photosynthesis > photophosphorylation > chlororespiration > NADH dehydrogenase-like (NDH) complex > subcomplex B > component PnsB2/NDF2 (1):
EJB05_07955

Photosynthesis > photophosphorylation > chlororespiration > NADH dehydrogenase-like (NDH) complex > subcomplex B > component PnsB3/NDF4 (1):
EJB05_12489

Photosynthesis > photophosphorylation > chlororespiration > NADH dehydrogenase-like (NDH) complex > subcomplex B > component PnsB4/NDF6 (1):
EJB05_20010
